Drought escape (DE) via ABA-dependent pathway

Organism: Arachis ipaensis
Source: Plant Reactome R-AIP-9928995

Inferred computationally, by protein orthology, from the curated rice pathway; names of forms and residue numbers follow that pathway's proteins.

Parent pathway: Mild drought

Steps (the source gives no order; links and order are inferred where one step's product is used by another):

Step 1. Expression of bZIP23 (ABA-dependent)
Outputs: Homologues of OsAREB8
Location: nucleoplasm
Activated by: ABA
Where:
  Homologues of OsAREB8 = any of Araip.M1IPR, Araip.ID7EL
  ABA = (+)-abscisate
Leads to: step 2

Step 2. Expression of TOC1 (ABA-dependent)
Outputs: Araip.78TK8
Location: nucleoplasm
Activated by: Homologues of OsAREB8
Leads to: step 3

Step 3. Expression of florigens (ABA-dependent)
Outputs: Homologues of Hd3a
Location: nucleoplasm
Activated by: Araip.78TK8
Where:
  Homologues of Hd3a = any of Araip.U9HL1, Araip.T1SIZ, Araip.WWI38, Araip.VEP8T, Araip.PC28F, Araip.YA5YU

Step 4. Expression of PhyB (ABA-dependent)
Outputs: Araip.BH6DK
Location: nucleoplasm
Negative regulators: ABA
Leads to: step 5

Step 5. Expression of Ehd1 (ABA-dependent)
Outputs: Homologues of Ehd1
Location: nucleoplasm
Negative regulators: Araip.BH6DK
Where:
  Homologues of Ehd1 = any of Araip.HD5TK, Araip.ARS4V

Members (12): Araip.78TK8, Araip.ARS4V, Araip.BH6DK, Araip.HD5TK, Araip.ID7EL, Araip.M1IPR, Araip.PC28F, Araip.T1SIZ, Araip.U9HL1, Araip.VEP8T, Araip.WWI38, Araip.YA5YU